L-alanine degradation via dehydrogenase pathway in Heyndrickxia ginsengihumi

Class: Amino-acid degradation. Proteins placed by automatic annotation (unreviewed entries).

Sub-pathway: NH(3) and pyruvate from L-alanine
Step 1 of 1: alanine dehydrogenase (EC 1.4.1.1). Genes: ald (G4D61_14180, A0A6M0P9L9)
  L-alanine + NAD(+) + H2O = pyruvate + NH4(+) + NADH + H(+) [RHEA:18405]
